2-deoxy-D-ribose 1-phosphate degradation in Lacrimispora celerecrescens

Class: Carbohydrate degradation. Proteins placed by automatic annotation (unreviewed entries).

Sub-pathway: D-glyceraldehyde 3-phosphate and acetaldehyde from 2-deoxy-alpha-D-ribose 1-phosphate
Step 2 of 2: deoxyribose-phosphate aldolase (EC 4.1.2.4). Genes: deoC (IO98_22630, A0A084JCJ2), deoC (IO98_13700, A0A084JL92), deoC (IO98_09315, A0A084JNG2)
  2-deoxy-D-ribose 5-phosphate = D-glyceraldehyde 3-phosphate + acetaldehyde [RHEA:12821]
